# Priestia megaterium DSM 1670

Carbohydrate-active enzymes of this genome, by CAZy family (locus or protein name [GenBank protein]).
Taxonomy ID: 1404
Lineage: cellular organisms; Bacteria; Bacillati; Bacillota; Bacilli; Caryophanales; Bacillaceae; Priestia
Glycoside Hydrolases (GH) in 40 proteins; GlycosylTransferases (GT) in 47 proteins; Polysaccharide Lyases (PL) in 2 proteins; Carbohydrate Esterases (CE) in 14 proteins; Carbohydrate-Binding Modules (CBM) in 31 proteins

GH1
  P5613_017605 (BglA) [XSD05934.1]
GH2
  P5613_011225 [XSD09789.1]
GH4
  P5613_005165 [XSD08643.1]
  P5613_003950 [XSD08412.1]
  P5613_014410 [XSD05329.1]
  P5613_014360 [XSD05319.1]
GH13
  P5613_019730 [XSD06326.1]
  P5613_009370 [XSD09435.1]
  P5613_003360 [XSD08301.1]
  P5613_028215 [XSD10537.1]
  P5613_004870 (TreC) [XSD08585.1]
  P5613_012880 [XSD10100.1]
  P5613_027160 [XSD07723.1]
  P5613_007255 [XSD09046.1]
GH14+CBM20
  P5613_001850 [XSD08053.1]
GH23
  P5613_003695 [XSD08364.1]
GH25
  P5613_014910 [XSD10286.1]
  P5613_012010 [XSD09933.1]
  P5613_012545 [XSD10036.1]
GH31
  P5613_017905 [XSD05992.1]
GH32
  P5613_007820 [XSD09151.1]
  P5613_019725 [XSD06325.1]
  P5613_007965 [XSD10238.1]
  P5613_020165 [XSD06407.1]
GH32+CBM66+CBM66+CBM38+GH32+CBM66
  P5613_008005 [XSD09185.1]
GH36
  P5613_002355 [XSD08131.1]
GH42
  P5613_009965 [XSD09541.1]
GH57+GT4
  P5613_023455 [XSD07041.1]
GH68
  P5613_007975 [XSD09179.1]
  P5613_007815 [XSD09150.1]
GH170
  P5613_005180 [XSD08646.1]
  P5613_004495 [XSD08514.1]
GH176
  P5613_020535 [XSD06473.1]
GT1
  P5613_027840 [XSD10469.1]
  P5613_007545 [XSD09097.1]
  P5613_017140 [XSD05845.1]
  P5613_016460 [XSD05712.1]
GT2
  P5613_004775 [XSD08566.1]
  P5613_020735 [XSD06513.1]
  P5613_010445 [XSD09635.1]
  P5613_020040 (PgaC) [XSD06383.1]
  P5613_005525 [XSD08714.1]
  P5613_017720 [XSD05956.1]
  P5613_027045 [XSD07701.1]
  P5613_015685 [XSD05560.1]
  P5613_010925 [XSD09730.1]
  P5613_027670 [XSD10360.1]
  P5613_027705 [XSD10367.1]
  P5613_021365 [XSD06638.1]
  P5613_028120 [XSD10445.1]
  P5613_005650 [XSD08739.1]
GT2+GT2
  P5613_020290 [XSD06430.1]
  P5613_020300 [XSD06432.1]
GT4
  P5613_005730 [XSD08753.1]
  P5613_006990 (BshA) [XSD08995.1]
  P5613_005655 (Cps2T) [XSD08740.1]
  P5613_005750 [XSD08756.1]
  P5613_027765 [XSD10379.1]
  P5613_027040 [XSD07700.1]
  P5613_005645 [XSD08738.1]
  P5613_025205 [XSD07370.1]
  P5613_005735 [XSD10221.1]
GT5
  P5613_025385 (GlgA) [XSD07405.1]
GT26
  P5613_026580 [XSD07611.1]
GT28
  P5613_008325 [XSD09243.1]
  P5613_015765 [XSD05576.1]
  P5613_026055 [XSD07513.1]
  P5613_016090 [XSD05638.1]
GT35
  P5613_025380 [XSD07404.1]
GT51
  P5613_015785 [XSD05580.1]
  P5613_003060 [XSD08263.1]
  P5613_007065 [XSD09010.1]
  P5613_026905 [XSD07673.1]
GT119
  P5613_018865 (FtsW) [XSD06165.1]
  P5613_020990 [XSD06564.1]
  P5613_022285 (SpovE) [XSD06815.1]
  P5613_006895 [XSD08976.1]
GT121
  P5613_005530 [XSD08715.1]
GTnc
  P5613_005745 [XSD08755.1]
PL9
  P5613_008775 (fragment) [XSD09328.1]
PLnc
  P5613_005755 [XSD08757.1]
CE4
  P5613_020030 [XSD06381.1]
  P5613_021615 [XSD06685.1]
  P5613_010275 [XSD09601.1]
  P5613_010200 [XSD09586.1]
  P5613_017715 [XSD05955.1]
  P5613_009100 [XSD09387.1]
  P5613_010490 [XSD09644.1]
  P5613_002005 (PdaA) [XSD08083.1]
  P5613_008330 [XSD09244.1]
  P5613_020340 [XSD06439.1]
  P5613_000880 (PdaB) [XSD07903.1]
  P5613_015775 [XSD05578.1]
CE9
  P5613_005955 (NagA) [XSD08795.1]
CE14
  P5613_006985 (Bshb1) [XSD08994.1]
CBM13
  P5613_028040 [XSD10429.1]
CBM41+CBM41+CBM68+CBM48+GH13
  P5613_010520 (PulA) [XSD09650.1]
CBM50
  P5613_014175 [XSD05284.1]
  P5613_006645 [XSD08927.1]
  P5613_021380 [XSD06641.1]
  P5613_024310 (SpoviD) [XSD07199.1]
  P5613_011100 [XSD09765.1]
  P5613_024155 (SafA) [XSD07169.1]
  P5613_022730 [XSD06902.1]
  P5613_006485 [XSD08896.1]
  P5613_015750 [XSD05573.1]
  P5613_020805 (SafA) [XSD06527.1]
CBM50+CBM50
  P5613_016615 [XSD05742.1]
  P5613_002450 [XSD08146.1]
  P5613_016855 [XSD05789.1]
  P5613_015755 [XSD05574.1]
CBM50+CBM50+CBM50
  P5613_011780 [XSD09888.1]
  P5613_026605 [XSD07616.1]
CBM50+CBM50+GH18
  P5613_027450 [XSD10396.1]
  P5613_008700 [XSD09313.1]
  P5613_007540 [XSD09096.1]
  P5613_000105 [XSD07775.1]
CBM68+CBM48+GH13
  P5613_025090 (PulA) [XSD07348.1]
CBMnc
  P5613_003870 [XSD08398.1]
CBMnc+GH13
  P5613_025400 (GlgB) [XSD07408.1]